Phytocassane biosynthesis

Organism: Populus trichocarpa
Source: Plant Reactome R-PTI-1119583; GO: diterpene phytoalexin biosynthetic process (GO:0051502)

Inferred computationally, by protein orthology, from the curated rice pathway; names of forms and residue numbers follow that pathway's proteins.

Part of: Secondary metabolism

Steps:

Step 1: ent-copalyl diphosphate->ent-cassa-12,15-diene+diphosphate
ent-copalyl diphosphate => ent-cassa-12,15-diene + PPi
Takes place in: cytosol
Catalysed by: Homologues of ent-Cassadiene synthase (LOC_OS02G36140.1), ent-cassa-12,15-diene synthase activity (EC 4.2.3.28)
Where:
  ent-copalyl diphosphate = 5beta,9alpha,10alpha-labda-8(20),13-dien-15-yl diphosphate
  Homologues of ent-Cassadiene synthase (LOC_OS02G36140.1) = any of Potri.008G082700.v4.1, LOC18101433

Members (2): LOC18101433, Potri.008G082700.v4.1